AGORA2 Coprobacter fastidiosus NSB1: Thiamine metabolism
Organism: Coprobacter fastidiosus NSB1
8 reactions and 8 genes.

1. 4-amino-5-hydroxymethyl-2-methylpyrimidine synthetase (AHMMPS)
   5-amino-1-(5-phospho-D-ribosyl)imidazole + H2O => 4-Amino-5-hydroxymethyl-2-methylpyrimidine + glycolaldehyde + 0.5 O2 + phosphate  (cytosol)
   Genes: NSB1T_RS21150

2. hydroxymethylpyrimidine kinase (ATP) (HMPK1), EC 2.7.1.49
   4-Amino-5-hydroxymethyl-2-methylpyrimidine + ATP => 4-Amino-2-methyl-5-phosphomethylpyrimidine + ADP + H+  (cytosol)
   Genes: NSB1T_RS21170

3. phosphomethylpyrimidine kinase (PMPK), EC 2.7.4.7
   4-Amino-2-methyl-5-phosphomethylpyrimidine + ATP => 2-Methyl-4-amino-5-hydroxymethylpyrimidine diphosphate + ADP  (cytosol)
   Genes: NSB1T_RS21170

4. thiamine-phosphate diphosphorylase (TMPPP), EC 2.5.1.3
   2-Methyl-4-amino-5-hydroxymethylpyrimidine diphosphate + 4-Methyl-5-(2-phosphoethyl)-thiazole + H+ => Diphosphate + Thiamin monophosphate  (cytosol)
   Genes: NSB1T_RS21160 or NSB1T_RS21165

5. thiamine-phosphate kinase (TMPK), EC 2.7.4.16
   ATP + Thiamin monophosphate => ADP + Thiamine diphosphate  (cytosol)
   Genes: NSB1T_RS23305

6. 4-amino-2-methyl-5-phosphomethylpyrimidine synthetase (AMPMS2)
   5-amino-1-(5-phospho-D-ribosyl)imidazole + H2O + NAD+ => 4-Amino-2-methyl-5-phosphomethylpyrimidine + 2 Formate + 3 H+ + NADH  (cytosol)

7. thiazole phosphate synthesis (THZPSN)
   ATP + L-cysteine + 1-deoxy-D-xylulose 5-phosphate + L-tyrosine => 4-Hydroxy-benzyl alcohol + 4-Methyl-5-(2-phosphoethyl)-thiazole + L-alanine + AMP + CO2 + H2O + H+ + Diphosphate  (cytosol)
   Genes: unknown genes and NSB1T_RS21155 and NSB1T_RS21135

8. Thiamin Pyrophosphokinase (Ec 2.7.6.2) (TMDPK)
   ATP + Thiamin => AMP + H+ + Thiamine diphosphate  (cytosol)
   Genes: NSB1T_RS27605

Genes: NSB1T_RS21150, NSB1T_RS21170, NSB1T_RS21155, NSB1T_RS21135, NSB1T_RS27605, NSB1T_RS23305, NSB1T_RS21160, NSB1T_RS21165